# RNA processing > organelle machinery > RNA modification > C-to-U RNA editing > PPR-type RNA editing factor activities > RNA editing factor (MEF12)

Organism: Elaeis guineensis
Source: MapMan bin assignment (PLAZA 5.0)

Genes assigned to this bin (1):
- p5.00_sc00071_p0068

Identifier: 16.11.3.3.4.10
Parent bin: RNA processing > organelle machinery > RNA modification > C-to-U RNA editing > PPR-type RNA editing factor activities
